Chlorella_variabilis_iAJ526 (ankueken/Upstream_Algorithm): Alanine and Aspartate metabolism
Organism: Chlorella variabilis
3 reactions and 3 genes.

reaction | equation | compartment | EC | gene rule | PMID
ALATL: alanine tRNA ligase | ATP + L Alanine + tRNA(Ala) => AMP + PPi + L-Alanyl-tRNA(Ala) | mitochondria | 6.1.1.7 | CHLNCDRAFT_143654 | -
ASNTL: asparagine tRNA ligase | ATP + L Asparagine + tRNA(Asn) => AMP + PPi + L-Asparaginyl-tRNA(Asn) | mitochondria | - | CHLNCDRAFT_21495 | -
ASPTL: aspartate tRNA ligase | tRNA(Asp) + L Aspartate + ATP => L-Aspartyl-tRNA(Asp) + PPi + AMP | mitochondria | - | CHLNCDRAFT_33640 | -